A KEGG organism pathway
Organism: Desulfarculus baarsii (Prokaryotes > Bacteria > Thermodesulfobacteriota > Desulfarculus)
The steps and any description are KEGG's general ones. This genome's genes are matched to them by orthology.

[Reaction sequence 1 (genes listed for only part of it)]
1) Uroporphyrinogen III => Precorrin 2. 2 S-Adenosyl-L-methionine + Uroporphyrinogen III <=> 2 S-Adenosyl-L-homocysteine + Precorrin 2 (R03194, EC 2.1.1.107). Catalysed by uroporphyrinogen III methyltransferase / synthase: Deba_0815.
2) Precorrin 2 => Sirohydrochlorin. Precorrin 2 + NAD+ <=> Sirohydrochlorin + NADH + H+ (R03947, EC 1.3.1.76). Catalysed by precorrin-2 dehydrogenase: Deba_0329.
3) Sirohydrochlorin => Cobalt-sirohydrochlorin. Sirohydrochlorin + Cobalt ion <=> Cobalt-sirohydrochlorin + 2 H+ (R05807, EC 4.99.1.3). Catalysed by sirohydrochlorin cobaltochelatase: Deba_2752, Deba_2464.
4) Cobalt-sirohydrochlorin => Cobalt-factor III. Cobalt-sirohydrochlorin + S-Adenosyl-L-methionine <=> Cobalt-factor III + S-Adenosyl-L-homocysteine (R05808, EC 2.1.1.151). Catalysed by precorrin-2/cobalt-factor-2 C20-methyltransferase: Deba_2458.
5) Cobalt-factor III => Cobalt-precorrin 4. S-Adenosyl-L-methionine + Cobalt-factor III + Reduced acceptor <=> S-Adenosyl-L-homocysteine + Cobalt-precorrin 4 + Acceptor (R11580, EC 2.1.1.272). Catalysed by precorrin-3B C17-methyltransferase / cobalt-factor III methyltransferase: Deba_2463.
6) Cobalt-precorrin 4 => Cobalt-precorrin 5A. Cobalt-precorrin 4 + S-Adenosyl-L-methionine <=> Cobalt-precorrin 5A + S-Adenosyl-L-homocysteine (R05810, EC 2.1.1.271). Catalysed by precorrin-4/cobalt-precorrin-4 C11-methyltransferase: Deba_2461.
7) Cobalt-precorrin 5A => Cobalt-precorrin 5B. Cobalt-precorrin 5A + H2O <=> Cobalt-precorrin 5B + Acetaldehyde (R07772, EC 3.7.1.12). Catalysed by cobalt-precorrin 5A hydrolase: Deba_2462.
8) Cobalt-precorrin 5B => Cobalt-precorrin 6. Cobalt-precorrin 5B + S-Adenosyl-L-methionine <=> Cobalt-precorrin 6 + S-Adenosyl-L-homocysteine (R07773, EC 2.1.1.195). Catalysed by cobalt-precorrin-5B (C1)-methyltransferase: Deba_2459.
9) Cobalt-precorrin 6 => Cobalt-dihydro-precorrin 6. Reaction R05812. No gene is listed for this step.
10) Cobalt-dihydro-precorrin 6 => Cobalt-precorrin 7. Cobalt-dihydro-precorrin 6 + S-Adenosyl-L-methionine <=> Cobalt-precorrin 7 + S-Adenosyl-L-homocysteine + CO2 (R07774, EC 2.1.1.196). Catalysed by precorrin-6B C5,15-methyltransferase / cobalt-precorrin-6B C5,C15-methyltransferase: Deba_2460.
11) Cobalt-precorrin 7 => Cobalt-precorrin 8. Cobalt-precorrin 7 + S-Adenosyl-L-methionine <=> Cobalt-precorrin 8 + S-Adenosyl-L-homocysteine (R07775, EC 2.1.1.289). Catalysed by precorrin-6B C5,15-methyltransferase / cobalt-precorrin-6B C5,C15-methyltransferase: Deba_2460.
12) Cobalt-precorrin 8 <=> Cobyrinate (R05814, EC 5.4.99.60). Catalysed by precorrin-8X/cobalt-precorrin-8 methylmutase: Deba_2457.
13) Cobyrinate => Cob(II)yrinate a,c diamide. Cobyrinate + 2 L-Glutamine + 2 ATP + 2 H2O <=> Cob(II)yrinate a,c diamide + 2 L-Glutamate + 2 ADP + 2 Orthophosphate (R05815, EC 6.3.5.11). Catalysed by cobyrinic acid a,c-diamide synthase: Deba_2456, Deba_0958.

[Reaction sequence 2 (genes listed for only part of it)]
1) Cob(II)yrinate a,c diamide => Adenosyl cobyrinate a,c diamide. 2 ATP + 2 Cob(II)yrinate a,c diamide + [Reduced NADPH---hemoprotein reductase] <=> 2 Triphosphate + 2 Adenosyl cobyrinate a,c diamide + [Oxidized NADPH---hemoprotein reductase] (R12184, EC 2.5.1.17). Catalysed by cob(I)alamin adenosyltransferase: Deba_0870.
2) Adenosyl cobyrinate a,c diamide => Adenosyl cobyrinate hexaamide. Adenosyl cobyrinate a,c diamide + 4 L-Glutamine + 4 ATP + 4 H2O <=> Adenosyl cobyrinate hexaamide + 4 L-Glutamate + 4 Orthophosphate + 4 ADP (R05225, EC 6.3.5.10). Catalysed by adenosylcobyric acid synthase: Deba_2679.
3) Adenosyl cobyrinate hexaamide => Adenosyl cobinamide. ATP + Adenosyl cobyrinate hexaamide + (R)-1-Aminopropan-2-ol <=> ADP + Orthophosphate + Adenosyl cobinamide (R07302, EC 6.3.1.10). Catalysed by adenosylcobinamide-phosphate synthase: Deba_1766.
4) Adenosyl cobinamide => Adenosyl cobinamide phosphate. Adenosyl cobinamide + ATP <=> Adenosyl cobinamide phosphate + ADP (R05221, EC 2.7.1.156). Catalysed by adenosylcobinamide kinase / adenosylcobinamide-phosphate guanylyltransferase: Deba_1529. Alternatively: Adenosyl cobinamide + GTP <=> Adenosyl cobinamide phosphate + GDP (R06558, EC 2.7.1.156). Catalysed by adenosylcobinamide kinase / adenosylcobinamide-phosphate guanylyltransferase: Deba_1529.
* Alternative to steps 3-4: Adenosyl cobyrinate hexaamide => Adenosyl cobinamide phosphate. Adenosyl cobyrinate hexaamide + D-1-Aminopropan-2-ol O-phosphate + ATP <=> Adenosyl cobinamide phosphate + ADP + Orthophosphate (R06529, EC 6.3.1.10). Catalysed by adenosylcobinamide-phosphate synthase: Deba_1766.
5) Adenosyl cobinamide phosphate => Adenosine-GDP-cobinamide. Adenosyl cobinamide phosphate + GTP <=> Adenosine-GDP-cobinamide + Diphosphate (R05222, EC 2.7.7.62). Catalysed by adenosylcobinamide kinase / adenosylcobinamide-phosphate guanylyltransferase: Deba_1529.
6) New starting compound: Dimethylbenzimidazole => N1-(5-Phospho-alpha-D-ribosyl)-5,6-dimethylbenzimidazole. Nicotinate D-ribonucleotide + Dimethylbenzimidazole <=> Nicotinate + N1-(5-Phospho-alpha-D-ribosyl)-5,6-dimethylbenzimidazole + H+ (R04148, EC 2.4.2.21). Catalysed by nicotinate-nucleotide--dimethylbenzimidazole phosphoribosyltransferase: Deba_1528.
7) N1-(5-Phospho-alpha-D-ribosyl)-5,6-dimethylbenzimidazole => alpha-Ribazole. Reaction R04594. No gene is listed for this step.
8) Adenosine-GDP-cobinamide + alpha-Ribazole => Cobamide coenzyme. Cobamide coenzyme + GMP <=> Adenosine-GDP-cobinamide + alpha-Ribazole (R05223, EC 2.7.8.26). Catalysed by adenosylcobinamide-GDP ribazoletransferase: Deba_1527.

[Reaction sequence 3 (genes listed for only part of it)]
1) Uroporphyrinogen III => Precorrin 2. Reaction R03194 (Deba_0815), as in step 1 of reaction sequence 1.
2) Precorrin 2 => Precorrin 3A. S-Adenosyl-L-methionine + Precorrin 2 <=> S-Adenosyl-L-homocysteine + Precorrin 3A + H+ (R03948, EC 2.1.1.130). Catalysed by precorrin-2/cobalt-factor-2 C20-methyltransferase: Deba_2458.
3) Precorrin 3A => Precorrin 3B. Reaction R05217. No gene is listed for this step.
4) Precorrin 3B => Precorrin 4. S-Adenosyl-L-methionine + Precorrin 3B <=> S-Adenosyl-L-homocysteine + Precorrin 4 (R05180, EC 2.1.1.131). Catalysed by precorrin-3B C17-methyltransferase / cobalt-factor III methyltransferase: Deba_2463.
5) Precorrin 4 => Precorrin 5. S-Adenosyl-L-methionine + Precorrin 4 <=> S-Adenosyl-L-homocysteine + Precorrin 5 (R05181, EC 2.1.1.133). Catalysed by precorrin-4/cobalt-precorrin-4 C11-methyltransferase: Deba_2461.
6) Precorrin 5 => Precorrin 6X. Reaction R05219. No gene is listed for this step.
7) Precorrin 6X => Precorrin 6Y. Reaction R05150. No gene is listed for this step.
8) Precorrin 6Y => Precorrin 8X. 2 S-Adenosyl-L-methionine + Precorrin 6Y <=> 2 S-Adenosyl-L-homocysteine + Precorrin 8X + CO2 (R05149, EC 2.1.1.132). Catalysed by precorrin-6B C5,15-methyltransferase / cobalt-precorrin-6B C5,C15-methyltransferase: Deba_2460.
9) Precorrin 8X <=> Hydrogenobyrinate (R05177, EC 5.4.99.61). Catalysed by precorrin-8X/cobalt-precorrin-8 methylmutase: Deba_2457.
10) Hydrogenobyrinate => Hydrogenobyrinate a,c diamide. Hydrogenobyrinate + 2 L-Glutamine + 2 ATP + 2 H2O <=> Hydrogenobyrinate a,c diamide + 2 Orthophosphate + 2 L-Glutamate + 2 ADP (R05224, EC 6.3.5.9). Catalysed by cobyrinic acid a,c-diamide synthase: Deba_2456, Deba_0958.
11) Hydrogenobyrinate a,c diamide => Cob(II)yrinate a,c diamide. Hydrogenobyrinate a,c diamide + Cobalt ion + ATP + H2O <=> Cob(II)yrinate a,c diamide + Orthophosphate + ADP + H+ (R05227, EC 6.6.1.2). Catalysed by cobaltochelatase CobN: Deba_2469, Deba_2516, Deba_2517.

[Reaction sequence 4 (genes listed for only part of it)]
1) L-Glutamyl-tRNA(Glu) => (S)-4-Amino-5-oxopentanoate. L-Glutamyl-tRNA(Glu) + NADPH + H+ <=> (S)-4-Amino-5-oxopentanoate + tRNA(Glu) + NADP+ (R04109, EC 1.2.1.70). Catalysed by glutamyl-tRNA reductase: Deba_0331.
2) (S)-4-Amino-5-oxopentanoate => 5-Aminolevulinate. 5-Aminolevulinate <=> (S)-4-Amino-5-oxopentanoate (R02272, EC 5.4.3.8). Catalysed by glutamate-1-semialdehyde 2,1-aminomutase: Deba_0577, Deba_1025.
3) 5-Aminolevulinate => Porphobilinogen. 2 5-Aminolevulinate <=> Porphobilinogen + 2 H2O (R00036, EC 4.2.1.24). Catalysed by porphobilinogen synthase: Deba_2958.
4) Porphobilinogen => Hydroxymethylbilane. 4 Porphobilinogen + H2O <=> Hydroxymethylbilane + 4 Ammonia (R00084, EC 2.5.1.61). Catalysed by hydroxymethylbilane synthase: Deba_0814.
5) Hydroxymethylbilane => Uroporphyrinogen III. Hydroxymethylbilane <=> Uroporphyrinogen III + H2O (R03165, EC 4.2.1.75). Catalysed by uroporphyrinogen III methyltransferase / synthase: Deba_0815.
6) Uroporphyrinogen III => Precorrin 2. Reaction R03194 (Deba_0815), as in step 1 of reaction sequence 1.
7) Precorrin 2 => Sirohydrochlorin. Reaction R03947 (Deba_0329), as in step 2 of reaction sequence 1.
8) Sirohydrochlorin => Siroheme. Reaction R02864. No gene is listed for this step.

[Reaction sequence 5 (genes listed for only part of it)]
1) Siroheme => 12,18-Didecarboxysiroheme. Reaction R12000. No gene is listed for this step.
2) 12,18-Didecarboxysiroheme <=> Fe-coproporphyrin III (R12001). Catalysed by Fe-coproporphyrin III synthase: Deba_2955.
3) Fe-coproporphyrin III => Heme. Fe-coproporphyrin III + 2 S-Adenosyl-L-methionine <=> Heme + 2 CO2 + 2 5'-Deoxyadenosine + 2 L-Methionine (R12002, EC 1.3.98.6). Catalysed by AdoMet-dependent heme synthase: Deba_0779.

[Further reactions]
* L-Glutamate => L-Glutamyl-tRNA(Glu). tRNA(Glu) + L-Glutamate + ATP <=> L-Glutamyl-tRNA(Glu) + Diphosphate + AMP (R05578, EC 6.1.1.17). Catalysed by glutamyl-tRNA synthetase: Deba_0101.
* Cob(I)yrinate a,c diamide => Adenosyl cobyrinate a,c diamide. Cob(I)yrinate a,c diamide + ATP <=> Adenosyl cobyrinate a,c diamide + Triphosphate (R05220, EC 2.5.1.17). Catalysed by cob(I)alamin adenosyltransferase: Deba_0870.
* Protoporphyrin => Magnesium protoporphyrin. ATP + Protoporphyrin + Magnesium cation + H2O <=> ADP + Orthophosphate + Magnesium protoporphyrin + 2 H+ (R03877, EC 6.6.1.1). Catalysed by magnesium chelatase subunit D: Deba_2520, Deba_1399; magnesium chelatase subunit I: Deba_2519, Deba_1398.
* Fe2+ => Fe3+. Oxygen + 4 Fe2+ + 4 H+ <=> 4 Fe3+ + 2 H2O (R00078, EC 1.16.3.1). Catalysed by bacterioferritin: Deba_0016.
* Cob(I)alamin => Cobamide coenzyme. ATP + Cob(I)alamin <=> Triphosphate + Cobamide coenzyme (R01492, EC 2.5.1.17). Catalysed by cob(I)alamin adenosyltransferase: Deba_0870.
* L-Threonine O-3-phosphate => D-1-Aminopropan-2-ol O-phosphate. L-Threonine O-3-phosphate <=> D-1-Aminopropan-2-ol O-phosphate + CO2 (R06530, EC 4.1.1.81). Catalysed by threonine-phosphate decarboxylase: Deba_1099.
* Cobinamide => Adenosyl cobinamide. ATP + Cobinamide <=> Triphosphate + Adenosyl cobinamide (R07268, EC 2.5.1.17). Catalysed by cob(I)alamin adenosyltransferase: Deba_0870.
* Aminoimidazole ribotide => 5-Hydroxybenzimidazole. Aminoimidazole ribotide + S-Adenosyl-L-methionine + Reduced acceptor <=> 5-Hydroxybenzimidazole + 5'-Deoxyadenosine + L-Methionine + Formate + Ammonia + Orthophosphate + Acceptor (R11919, EC 4.1.99.23). Catalysed by 5-hydroxybenzimidazole synthase: Deba_2032.

This pathway is Porphyrin metabolism - Desulfarculus baarsii.
KEGG pathway dbr00860
Class: Metabolism > Metabolism of cofactors and vitamins
